Cofactor and Prosthetic Group Biosynthesis in Blastopirellula marina DSM 3645
Subsystem of EMBL GEMs Blastopirellula marina DSM 3645, a genome-scale metabolic model of Blastopirellula marina DSM 3645. It holds 109 reactions and 97 genes.
The model file names no subsystems; reactions are grouped by the subsystem or pathway that their identifiers have in BiGG, VMH, KEGG or MetaCyc, so a group may be only a fragment of its pathway.

- Apoprotein + CoA -> Acyl carrier protein + H+ + Adenosine 3',5'-bisphosphate in the cytosol. Acyl-carrier protein synthase (EC 2.7.8.7), encoded by WP_002653939.1 or WP_081444662.1.
- Chorismate + L-Glutamine -> 4-amino-4-deoxychorismate + L-Glutamate in the cytosol. 4-amino-4-deoxychorismate synthase (EC 2.6.1.85), encoded by WP_002653298.1 and WP_002655511.1.
- 4-amino-4-deoxychorismate -> 4-Aminobenzoate + H+ + Pyruvate in the cytosol. 4-aminobenzoate synthase (EC 4.1.3.38), no gene assigned.
- 4-Aminobenzoate + 6-hydroxymethyl-dihydropterin pyrophosphate -> Dihydropteroate + Diphosphate in the cytosol. Dihydropteroate synthase (EC 2.5.1.15), encoded by WP_002655133.1.
- ATP + Dihydropteroate + L-Glutamate -> ADP + 7,8-Dihydrofolate + H+ + Phosphate in the cytosol. Dihydrofolate synthase (EC 6.3.2.17), encoded by WP_002650631.1.
- 7,8-Dihydrofolate + H+ + NADPH <-> NADP+ + 5,6,7,8-Tetrahydrofolate in the cytosol. Dihydrofolate reductase (EC 1.5.1.3), encoded by WP_002650194.1.
- Glyceraldehyde 3-phosphate + H+ + Pyruvate -> CO2 + 1-deoxy-D-xylulose 5-phosphate in the cytosol. 1-deoxy-D-xylulose 5-phosphate synthase (EC 2.2.1.7), encoded by WP_002652477.1.
- 1-deoxy-D-xylulose 5-phosphate + H+ + NADPH -> 2-C-methyl-D-erythritol 4-phosphate + NADP+ in the cytosol. 1-deoxy-D-xylulose reductoisomerase (EC 1.1.1.267), encoded by WP_002655715.1.
- 2-C-methyl-D-erythritol 4-phosphate + CTP + H+ -> 4-(cytidine 5'-diphospho)-2-C-methyl-D-erythritol + Diphosphate in the cytosol. 2-C-methyl-D-erythritol 4-phosphate cytidylyltransferase (EC 2.7.7.60), encoded by WP_002655013.1.
- 4-(cytidine 5'-diphospho)-2-C-methyl-D-erythritol + ATP -> 2-phospho-4-(cytidine 5'-diphospho)-2-C-methyl-D-erythritol + ADP + H+ in the cytosol. 4-(cytidine 5'-diphospho)-2-C-methyl-D-erythritol kinase (EC 2.7.1.148), encoded by WP_002650614.1.
- 2-phospho-4-(cytidine 5'-diphospho)-2-C-methyl-D-erythritol -> 2-C-methyl-D-erythritol 2,4-cyclodiphosphate + CMP in the cytosol. 2-C-methyl-D-erythritol 2,4-cyclodiphosphate synthase (EC 4.6.1.12), encoded by WP_002651542.1.
- 2-C-methyl-D-erythritol 2,4-cyclodiphosphate + NADH -> 1-hydroxy-2-methyl-2-(E)-butenyl 4-diphosphate + H2O + NAD+ in the cytosol. 2C-methyl-D-erythritol 2,4 cyclodiphosphate dehydratase, encoded by WP_002653018.1.
- H+ + 1-hydroxy-2-methyl-2-(E)-butenyl 4-diphosphate + NADH -> Dimethylallyl diphosphate + H2O + NAD+ in the cytosol. 1-hydroxy-2-methyl-2-(E)-butenyl 4-diphosphate reductase (dmpp) (EC 1.17.1.2), encoded by WP_002652165.1 or WP_002655362.1.
- Dimethylallyl diphosphate + Isopentenyl diphosphate -> Geranyl diphosphate + Diphosphate in the cytosol. Dimethylallyltranstransferase (EC 2.5.1.1), encoded by WP_002651633.1 or WP_002652476.1 or WP_002653842.1.
- Geranyl diphosphate + Isopentenyl diphosphate -> Farnesyl diphosphate + Diphosphate in the cytosol. Geranyltranstransferase (EC 2.5.1.10), encoded by WP_002651633.1 or WP_002652476.1 or WP_002653842.1 or WP_081444790.1.
- Farnesyl diphosphate + 5 Isopentenyl diphosphate -> All-trans-Octaprenyl diphosphate + 5 Diphosphate in the cytosol. Octaprenyl pyrophosphate synthase (EC 2.5.1.90), encoded by WP_002653842.1.
- 1,4-Dihydroxy-2-naphthoate + H+ + All-trans-Octaprenyl diphosphate -> 2-Demethylmenaquinol 8 + CO2 + Diphosphate in the cytosol. 1,4-dihydroxy-2-naphthoate octaprenyltransferase (EC 2.5.1.74), encoded by WP_002652305.1 and WP_002652306.1.
- 2-Demethylmenaquinol 8 + S-Adenosyl-L-methionine -> S-Adenosyl-L-homocysteine + H+ + Menaquinol 8 in the cytosol. S-adenosylmethione:2-demthylmenaquinole methyltransferase (menaquinone 8) (EC 2.1.1.163), encoded by WP_002652307.1 or WP_002655606.1.
- Farnesyl diphosphate + 8 Isopentenyl diphosphate -> 8 Diphosphate + Undecaprenyl diphosphate in the cytosol. Undecaprenyl diphosphate synthase (EC 2.5.1, 2.5.1.31, 2.5.1.), encoded by WP_002655142.1.
- H+ + 1-hydroxy-2-methyl-2-(E)-butenyl 4-diphosphate + NADH -> H2O + Isopentenyl diphosphate + NAD+ in the cytosol. 1-hydroxy-2-methyl-2-(E)-butenyl 4-diphosphate reductase (ipdp) (EC 1.17.1.2), encoded by WP_002652165.1 or WP_002655362.1.
- 2-C-methyl-D-erythritol 2,4-cyclodiphosphate + 2 Flavodoxin reduced + H+ -> 2 Flavodoxin semi oxidized + 1-hydroxy-2-methyl-2-(E)-butenyl 4-diphosphate + H2O in the cytosol. 2C-methyl-D-erythritol 2,4 cyclodiphosphate dehydratase, encoded by WP_002653018.1 and WP_002654851.1.
- 1-deoxy-D-xylulose 5-phosphate + NAD+ + O-Phospho-4-hydroxy-L-threonine -> CO2 + H+ + 2 H2O + NADH + Pyridoxine 5'-phosphate + Phosphate in the cytosol. Pyridoxine 5'-phosphate synthase, encoded by WP_002649932.1 and WP_002653294.1.
- O2 + Pyridoxine 5'-phosphate -> Hydrogen peroxide + Pyridoxal 5'-phosphate in the cytosol. Pyridoxine 5'-phosphate oxidase (EC 1.4.3.5), no gene assigned.
- D-Alanine + Pyridoxal 5'-phosphate -> Pyridoxamine 5'-phosphate + Pyruvate in the cytosol. D-alanine transaminase, encoded by WP_002650052.1.
- H2O + Pyridoxamine 5'-phosphate -> Phosphate + Pyridoxamine in the cytosol. Hypothetical enyme (EC 3.1.3.74), encoded by WP_002655261.1.
- H2O + O2 + Pyridoxamine 5'-phosphate -> Hydrogen peroxide + Ammonium + Pyridoxal 5'-phosphate in the cytosol. Pyridoxamine 5'-phosphate oxidase (EC 1.4.3.5), no gene assigned.
- L-Alanine + Pyridoxal 5'-phosphate -> Pyridoxamine 5'-phosphate + Pyruvate in the cytosol. Alanine transaminase, encoded by WP_002650052.1.
- H2O + Pyridoxal 5'-phosphate -> Phosphate + Pyridoxal in the cytosol. Pyridoxal 5-phosphate phosphatase (EC 3.1.3.74), encoded by WP_002655261.1.
- ATP + Pyridoxal -> ADP + H+ + Pyridoxal 5'-phosphate in the cytosol. Pyridoxal kinase (EC 2.7.1.35), no gene assigned.
- H2O + Pyridoxine 5'-phosphate -> Phosphate + Pyridoxine in the cytosol. Pyridoxine 5-phosphate phosphatase (EC 3.1.3.74), encoded by WP_002655261.1.
- ATP + L-Cysteine + 1-deoxy-D-xylulose 5-phosphate + L-Tyrosine -> 4-Methyl-5-(2-phosphoethyl)-thiazole + L-Alanine + AMP + CO2 + H+ + H2O + Diphosphate + 4-Hydroxy-benzyl alcohol in the cytosol. Thiazole phosphate synthesis, encoded by WP_002655384.1 or WP_081444799.1.
- 2-Methyl-4-amino-5-hydroxymethylpyrimidine diphosphate + 4-Methyl-5-(2-phosphoethyl)-thiazole + H+ -> Diphosphate + Thiamin monophosphate in the cytosol. Thiamine-phosphate diphosphorylase (EC 2.5.1.3), encoded by WP_002652296.1.
- ATP + Thiamin monophosphate -> ADP + Thiamine diphosphate in the cytosol. Thiamine-phosphate kinase (EC 2.7.4.16), encoded by WP_002653009.1.
- ATP + Dehydroglycine + 1-deoxy-D-xylulose 5-phosphate + H+ + IscS with bound sulfur + NADPH -> 4-Methyl-5-(2-phosphoethyl)-thiazole + AMP + CO2 + 2 H2O + IscS sulfur acceptor protein + NADP+ + Diphosphate in the cytosol. Thiazole phosphate synthesis, no gene assigned.
- L-Cysteine + IscS sulfur acceptor protein -> L-Alanine + IscS with bound sulfur in the cytosol. ISC Cysteine desulfuration, encoded by WP_040352865.1 or WP_040352949.1 or WP_081444683.1.
- [2Fe-1S] desulfurated iron-sulfur cluster + IscS with bound sulfur + IscU scaffold protein -> 4 H+ + IscS sulfur acceptor protein + IscU with bound [2Fe-2S] cluster in the cytosol. ISC [2Fe-2S] regeneration, encoded by (WP_002651085.1 and WP_040352949.1) or (WP_002651085.1 and WP_081444683.1).
- FADH2 + 2 Fe2+ + 2 IscS with bound sulfur + IscU with bound [2Fe-2S] cluster -> FAD + 6 H+ + 2 IscS sulfur acceptor protein + IscU with two bound [2Fe-2S] clusters in the cytosol. ISC [2Fe-2S] Synthesis II, encoded by (WP_002651085.1 and WP_040352949.1) or (WP_002651085.1 and WP_081444683.1).
- FADH2 + 2 H+ + IscU with two bound [2Fe-2S] clusters -> FAD + IscU with bound [4Fe-4S] cluster in the cytosol. ISC [4Fe-4S] Reduction, encoded by (WP_002651085.1 and WP_040352949.1) or (WP_002651085.1 and WP_081444683.1).
- 4 H+ + IscU with bound [4Fe-4S] cluster -> [4Fe-4S] iron-sulfur cluster + IscU scaffold protein in the cytosol. ISC [4Fe-4S] Transfer, encoded by (WP_002651085.1 and WP_040352949.1) or (WP_002651085.1 and WP_081444683.1).
- [4Fe-4S] iron-sulfur cluster + 2 S-Adenosyl-L-methionine + H+ + NAD+ + Octanoate (protein bound) -> [2Fe-2S] iron-sulfur cluster + 2 5'-Deoxyadenosine + 2 Fe2+ + Lipoate (protein bound) + 2 L-Methionine + NADH in the cytosol. Lipoate synthase, encoded by WP_002655564.1.
- [2Fe-2S] iron-sulfur cluster + S-Adenosyl-L-methionine + Dethiobiotin -> [2Fe-1S] desulfurated iron-sulfur cluster + Biotin + 5'-Deoxyadenosine + H+ + L-Methionine in the cytosol. Biotin synthase, no gene assigned.
- Dethiobiotin + 2 Sulfur <-> Biotin + Hydrogen sulfide in the cytosol. Biotin synthase (EC 2.8.1.6), no gene assigned.
- 5'-Deoxyadenosine + H2O -> 5'-deoxyribose + Adenine in the cytosol. 5'-deoxyadenosine nuclosidase, no gene assigned.
- Fe2+ + Protoporphyrin -> 2 H+ + Protoheme in the cytosol. Ferrochelatase (EC 4.99.1.1), encoded by WP_002655312.1.
- 4 H+ + IscU with bound [2Fe-2S] cluster -> [2Fe-2S] iron-sulfur cluster + IscU scaffold protein in the cytosol. ISC [2Fe-2S] Transfer, encoded by (WP_002651085.1 and WP_040352949.1) or (WP_002651085.1 and WP_081444683.1).
- IscS with bound sulfur + MoaD Protein with bound AMP + NADH -> AMP + IscS sulfur acceptor protein + MoaD Protein with thiocarboxylate + NAD+ in the cytosol. MoaD sulfuration (nadh, assumed), no gene assigned.
- Cyclic pyranopterin monophosphate + Cu2+ + 2 MoaD Protein with thiocarboxylate -> 5 H+ + 2 MoaD Protein with carboxylate + Molybdopterin in the cytosol. Molybdopterin synthase, no gene assigned.
- ATP + H+ + MoaD Protein with carboxylate -> MoaD Protein with bound AMP + Diphosphate in the cytosol. Molybdopterin synthase sulfurylase, no gene assigned.
- ATP + H+ + Molybdopterin -> Adenylated molybdopterin + Diphosphate in the cytosol. Molybdopterin adenylyltransferase (EC 2.7.7.75), encoded by WP_002651835.1.
- Molybdenum cofactor + Adenylated molybdopterin -> AMP + Bis-molybdenum cofactor + Cu2+ in the cytosol. Bis-molybdenum cofactor synthase, encoded by WP_002655512.1.
- Bis-molybdenum cofactor + GTP + H+ -> Bis-molybdopterin mono-guanine dinucleotide + Diphosphate in the cytosol. Bis-molybdopterin guanine dinucleotide synthase (single GDP), encoded by WP_081444727.1.
- Bis-molybdopterin mono-guanine dinucleotide + GTP + H+ -> Bis-molybdopterin guanine dinucleotide + Diphosphate in the cytosol. Bis-molybdopterin guanine dinucleotide synthase, encoded by WP_081444727.1.
- 2 H+ + Molybdate + Adenylated molybdopterin -> AMP + Cu2+ + H2O + Molybdenum cofactor in the cytosol. Molybdenum cofactor synthase, encoded by WP_002655512.1.
- ATP + L-Glutamate + TRNA (Glu) -> AMP + L-Glutamyl-tRNA(Glu) + Diphosphate in the cytosol. Glutamyl-tRNA synthetase (EC 6.1.1.24), encoded by WP_002651372.1.
- L-Glutamyl-tRNA(Glu) + H+ + NADPH -> L-Glutamate 1-semialdehyde + NADP+ + TRNA (Glu) in the cytosol. Glutamyl-tRNA reductase (EC 1.2.1.70), encoded by WP_002655673.1.
- L-Glutamate 1-semialdehyde <-> 5-Amino-4-oxopentanoate in the cytosol. Glutamate-1-semialdehyde aminotransferase (EC 5.4.3.8), encoded by WP_002651599.1 or WP_002654873.1 or WP_081444841.1.
- 2 5-Amino-4-oxopentanoate -> H+ + 2 H2O + Porphobilinogen in the cytosol. Porphobilinogen synthase (EC 4.2.1.24), encoded by WP_002651830.1.
- H2O + 4 Porphobilinogen -> Hydroxymethylbilane + 4 Ammonium in the cytosol. Hydroxymethylbilane synthase (EC 4.3.1.8), encoded by WP_002655277.1.
- Hydroxymethylbilane -> H2O + Uroporphyrinogen III in the cytosol. Uroporphyrinogen-III synthase (EC 4.2.1.75), encoded by WP_040351739.1.
- 4 H+ + Uroporphyrinogen III -> 4 CO2 + Coproporphyrinogen III in the cytosol. Uroporphyrinogen decarboxylase (uroporphyrinogen III) (EC 4.1.1.37), encoded by WP_040352319.1.
- Coproporphyrinogen III + 2 H+ + O2 -> 2 CO2 + 2 H2O + Protoporphyrinogen IX in the cytosol. Coproporphyrinogen oxidase (O2 required) (EC 1.3.3.3), encoded by WP_002650213.1.
- 1.5 O2 + Protoporphyrinogen IX -> 3 H2O + Protoporphyrin in the cytosol. Protoporphyrinogen oxidase (aerobic) (EC 1.3.3.4), encoded by WP_002652274.1 or WP_081444971.1.
- L-Glutamate + 2-Oxo-3-hydroxy-4-phosphobutanoate <-> 2-Oxoglutarate + O-Phospho-4-hydroxy-L-threonine in the cytosol. O-Phospho-4-hydroxy-L-threonine:2-oxoglutarate aminotransferase (EC 2.6.1.52), encoded by WP_002651950.1.
- 5-amino-1-(5-phospho-D-ribosyl)imidazole + H2O -> 4-Amino-2-methyl-5-phosphomethylpyrimidine + 2 Formate + 4 H+ in the cytosol. 4-amino-2-methyl-5-phosphomethylpyrimidine synthetase, encoded by WP_002652320.1.
- 4-Amino-2-methyl-5-phosphomethylpyrimidine + ATP -> 2-Methyl-4-amino-5-hydroxymethylpyrimidine diphosphate + ADP in the cytosol. Phosphomethylpyrimidine kinase (EC 2.7.4.7), no gene assigned.
- 5-amino-1-(5-phospho-D-ribosyl)imidazole + H2O + NAD+ -> 4-Amino-2-methyl-5-phosphomethylpyrimidine + 2 Formate + 3 H+ + NADH in the cytosol. 4-amino-2-methyl-5-phosphomethylpyrimidine synthetase, encoded by WP_002652320.1.
- L-Aspartate + H+ -> Beta-Alanine + CO2 in the cytosol. Aspartate 1-decarboxylase (EC 4.1.1.15), encoded by WP_002650244.1.
- Beta-Alanine + ATP + (R)-Pantoate -> AMP + H+ + (R)-Pantothenate + Diphosphate in the cytosol. Pantothenate synthase (EC 6.3.2.1), encoded by WP_002655357.1 or WP_002655528.1.
- ATP + (R)-Pantothenate -> D-4'-Phosphopantothenate + ADP + H+ in the cytosol. Pantothenate kinase (EC 2.7.1.33), encoded by WP_002655918.1.
- D-4'-Phosphopantothenate + CTP + L-Cysteine -> N-((R)-4-Phosphopantothenoyl)-L-cysteine + CMP + H+ + Diphosphate in the cytosol. Phosphopantothenate-cysteine ligase (EC 6.3.2.5), encoded by WP_002654516.1 or WP_050769534.1.
- N-((R)-4-Phosphopantothenoyl)-L-cysteine + H+ -> CO2 + Pantetheine 4'-phosphate in the cytosol. Phosphopantothenoylcysteine decarboxylase (EC 4.1.1.36), encoded by WP_002654516.1 or WP_050769534.1.
- ATP + H+ + Pantetheine 4'-phosphate -> Dephospho-CoA + Diphosphate in the cytosol. Pantetheine-phosphate adenylyltransferase (EC 2.7.7.3), encoded by WP_002651938.1.
- ATP + Dephospho-CoA -> ADP + CoA + H+ in the cytosol. Dephospho-CoA kinase (EC 2.7.1.24), encoded by WP_002651996.1.
- L-Aspartate + Ubiquinone-8 -> H+ + Iminoaspartate + Ubiquinol-8 in the cytosol. L-aspartate oxidase, encoded by WP_002652214.1.
- Dihydroxyacetone phosphate + Iminoaspartate -> 2 H2O + Phosphate + Quinolinate in the cytosol. Quinolinate synthase (EC 2.5.1.72), encoded by WP_002655262.1.
- 2 H+ + 5-Phospho-alpha-D-ribose 1-diphosphate + Quinolinate -> CO2 + Nicotinate D-ribonucleotide + Diphosphate in the cytosol. Nicotinate-nucleotide diphosphorylase (carboxylating) (EC 2.4.2.19), encoded by WP_002652755.1.
- L-Aspartate + Menaquinone 8 -> H+ + Iminoaspartate + Menaquinol 8 in the cytosol. L-aspartate oxidase, encoded by WP_002652214.1.
- L-Aspartate + Fumarate -> H+ + Iminoaspartate + Succinate in the cytosol. L-aspartate oxidase (EC 1.5.99), encoded by WP_002652214.1.
- L-Aspartate + O2 -> H+ + Hydrogen peroxide + Iminoaspartate in the cytosol. L-aspartate oxidase (EC 1.4.3.16), encoded by WP_002652214.1.
- GTP + H2O -> Cyclic pyranopterin monophosphate + Diphosphate in the cytosol. Cyclic pyranopterin monophosphate synthase (EC 4.1.99.18), encoded by WP_002652621.1 and WP_002653841.1.
- D-Ribulose 5-phosphate -> 3,4-dihydroxy-2-butanone 4-phosphate + Formate + H+ in the cytosol. 3,4-Dihydroxy-2-butanone-4-phosphate synthase (EC 4.1.99.12), encoded by WP_002654470.1.
- 4-(1-D-Ribitylamino)-5-aminouracil + 3,4-dihydroxy-2-butanone 4-phosphate -> 6,7-Dimethyl-8-(1-D-ribityl)lumazine + 2 H2O + Phosphate in the cytosol. Riboflavin synthase (EC 2.5.1.78), encoded by WP_002651999.1.
- 2 6,7-Dimethyl-8-(1-D-ribityl)lumazine -> 4-(1-D-Ribitylamino)-5-aminouracil + Riboflavin in the cytosol. Riboflavin synthase (EC 2.5.1.9), encoded by WP_002651999.1.
- ATP + Riboflavin -> ADP + FMN + H+ in the cytosol. Riboflavin kinase (EC 2.7.1.26), encoded by WP_002652041.1 or WP_002654708.1.
- ATP + FMN + H+ -> FAD + Diphosphate in the cytosol. FMN adenylyltransferase (EC 2.7.7.2), encoded by WP_002652041.1.
- FMN + H+ + NADH -> Reduced FMN + NAD+ in the cytosol. FMN reductase (EC 1.5.1.42), encoded by WP_002652932.1.
- D-Erythrose 4-phosphate + H2O + NAD+ <-> 4-Phospho-D-erythronate + 2 H+ + NADH in the cytosol. Erythrose 4-phosphate dehydrogenase (EC 1.2.1.72), encoded by WP_040351441.1.
- 4-Phospho-D-erythronate + NAD+ <-> H+ + NADH + 2-Oxo-3-hydroxy-4-phosphobutanoate in the cytosol. Erythronate 4-phosphate (4per) dehydrogenase (EC 1.1.1.290), no gene assigned.
- Reduced glutathione + H2O -> Cys-Gly + L-Glutamate in the periplasm. Glutathione hydralase (periplasmic) (EC 3.4.19, 3.4.19.13), encoded by WP_002655382.1.
- GTP + H2O -> 2-Amino-4-hydroxy-6-(erythro-1,2,3-trihydroxypropyl)dihydropteridine triphosphate + Formate + H+ in the cytosol. GTP cyclohydrolase I (EC 3.5.4.16), encoded by WP_002651650.1 or WP_002651831.1.
- 2-Amino-4-hydroxy-6-(erythro-1,2,3-trihydroxypropyl)dihydropteridine triphosphate + H2O -> Dihydroneopterin monophosphate + H+ + Diphosphate in the cytosol. Dihydroneopterin triphosphate pyrophosphatase (EC 3.6.1.67), encoded by WP_002651033.1 or WP_002652081.1 or WP_002655154.1 or WP_002655907.1.
- Dihydroneopterin monophosphate + H2O -> Dihydroneopterin + Phosphate in the cytosol. Dihydroneopterin monophosphate dephosphorylase (EC 3.6.1.-), encoded by WP_002651033.1 or WP_002651136.1 or WP_002652081.1.
- Dihydroneopterin <-> 6-hydroxymethyl dihydropterin + Glycolaldehyde in the cytosol. Dihydroneopterin aldolase reversible (EC 4.1.2.25), no gene assigned.
- 6-hydroxymethyl dihydropterin + ATP -> 6-hydroxymethyl-dihydropterin pyrophosphate + AMP + H+ in the cytosol. 6-hydroxymethyl-dihydropterin pyrophosphokinase (EC 2.7.6.3), encoded by WP_002655527.1.
- GTP + 3 H2O -> 2,5-Diamino-6-(ribosylamino)-4-(3H)-pyrimidinone 5'-phosphate + Formate + 2 H+ + Diphosphate in the cytosol. GTP cyclohydrolase II (25drapp) (EC 3.5.4.25), no gene assigned.
- 2,5-Diamino-6-(ribosylamino)-4-(3H)-pyrimidinone 5'-phosphate + H+ + H2O -> 5-Amino-6-(5'-phosphoribosylamino)uracil + Ammonium in the cytosol. Diaminohydroxyphosphoribosylaminopryrimidine deaminase (25drapp) (EC 3.5.4.26), encoded by WP_002655891.1.
- 5-Amino-6-(5'-phosphoribosylamino)uracil + H+ + NADPH -> 5-Amino-6-(5'-phosphoribitylamino)uracil + NADP+ in the cytosol. 5-amino-6-(5-phosphoribosylamino)uracil reductase (EC 1.1.1.193), encoded by WP_002655891.1.
- 5-Amino-6-(5'-phosphoribitylamino)uracil + H2O -> 4-(1-D-Ribitylamino)-5-aminouracil + Phosphate in the cytosol. Pyrimidine phosphatase (EC 3.1.3.-), no gene assigned.
- 4-Amino-5-hydroxymethyl-2-methylpyrimidine + ATP -> 4-Amino-2-methyl-5-phosphomethylpyrimidine + ADP + H+ in the cytosol. Hydroxymethylpyrimidine kinase (ATP) (EC 2.7.1.49), no gene assigned.
- 3-Methyl-2-oxobutanoate + H2O + 5,10-Methylenetetrahydrofolate -> 2-Dehydropantoate + 5,6,7,8-Tetrahydrofolate in the cytosol. 3-methyl-2-oxobutanoate hydroxymethyltransferase (EC 2.1.2.11), encoded by WP_002655258.1.
- 2-Dehydropantoate + H+ + NADPH -> NADP+ + (R)-Pantoate in the cytosol. 2-dehydropantoate 2-reductase (EC 1.1.1.169), encoded by WP_002650156.1 or WP_002653466.1.
- H2O + NAD+ -> AMP + 2 H+ + NMN in the cytosol. NAD diphosphatase (EC 3.6.1.9), encoded by WP_002655820.1.
- ATP + H+ + NMN -> NAD+ + Diphosphate in the cytosol. Nicotinamide-nucleotide adenylyltransferase (EC 2.7.7.18), encoded by WP_002652412.1.
- ATP + NAD+ -> ADP + H+ + NADP+ in the cytosol. NAD kinase (EC 2.7.1.23), encoded by WP_002652481.1.
- ATP + Deamino-NAD+ + Ammonium -> AMP + H+ + NAD+ + Diphosphate in the cytosol. NAD synthase (nh3) (EC 6.3.1.5), encoded by WP_002653065.1.
- H2O + Nicotinamide -> Nicotinate + Ammonium in the cytosol. Nicotinamidase (EC 3.5.1.19), encoded by WP_002650417.1 or WP_002654566.1.
- ATP + H2O + Nicotinate + 5-Phospho-alpha-D-ribose 1-diphosphate -> ADP + Nicotinate D-ribonucleotide + Phosphate + Diphosphate in the cytosol. Nicotinic acid mononucleotide pyrophosphorylase (EC 6.3.4.21), encoded by WP_040352902.1.
- ATP + H+ + Octanoate (n-C8:0) -> AMP + Octanoate (protein bound) + Diphosphate in the cytosol. Octanoate non-lipoylated apo domain ligase, encoded by WP_002650047.1.
- S-Adenosyl-L-methionine + NADPH + L-Tyrosine -> P-Cresol + 5'-Deoxyadenosine + Dehydroglycine + H+ + L-Methionine + NADP+ in the cytosol. Tyrosine lyase (EC 4.1.99.19), encoded by WP_002655385.1.

Genes: WP_002653939.1, WP_081444662.1, WP_002653298.1, WP_002655511.1, WP_002650052.1, WP_002652307.1, WP_002655606.1, WP_002652320.1, WP_002655891.1, WP_002650244.1, WP_002652214.1, WP_002655512.1, WP_081444727.1, WP_002650614.1, WP_002652621.1, WP_002653841.1, WP_002650213.1, WP_002654470.1, WP_002650194.1, WP_002650631.1, WP_002652305.1, WP_002652306.1, WP_002655133.1, WP_002651633.1, WP_002652476.1, WP_002653842.1, WP_002652165.1, WP_002655362.1, WP_002651033.1, WP_002651136.1, WP_002652081.1, WP_002655154.1, WP_002655907.1, WP_002651996.1, WP_002650156.1, WP_002653466.1, WP_002655715.1, WP_002652477.1, WP_040351441.1, WP_002655312.1, WP_002652041.1, WP_002652932.1, WP_002651599.1, WP_002654873.1, WP_081444841.1, WP_002655673.1, WP_002651372.1, WP_081444790.1, WP_002655382.1, WP_002651650.1, WP_002651831.1, WP_002655277.1, WP_002655527.1, WP_002655261.1, WP_002651085.1, WP_040352949.1, WP_081444683.1, WP_040352865.1, WP_002655564.1, WP_002653018.1, WP_002654851.1, WP_002651542.1, WP_002655013.1, WP_002655258.1, WP_002651835.1, WP_002655820.1, WP_002652481.1, WP_002653065.1, WP_040352902.1, WP_002652412.1, WP_002650417.1, WP_002654566.1, WP_002652755.1, WP_002650047.1, WP_002651950.1, WP_002655357.1, WP_002655528.1, WP_002649932.1, WP_002653294.1, WP_002655918.1, WP_002651830.1, WP_002654516.1, WP_050769534.1, WP_002652274.1, WP_081444971.1, WP_002651938.1, WP_002655262.1, WP_002654708.1, WP_002651999.1, WP_002655384.1, WP_081444799.1, WP_002653009.1, WP_002652296.1, WP_002655385.1, WP_002655142.1, WP_040351739.1, WP_040352319.1